FoF1-type ATP synthase in Simiaoa sunii NSJ-8

Genome GCF_014337175.1 (Clostridia); 8 of 12 orthologous groups present.

- AtpA, FoF1-type ATP synthase, alpha subunit (COG0056; EC 7.1.2.2): H9Q77_RS01825 (WP_022154827.1, 502 aa), H9Q77_RS05520 (WP_118550598.1, 671 aa)
- AtpD, FoF1-type ATP synthase, beta subunit (COG0055; EC 7.1.2.2): H9Q77_RS01835 (WP_022154825.1, 464 aa), H9Q77_RS05530 (WP_022154735.1, 470 aa)
- AtpG, FoF1-type ATP synthase, gamma subunit (COG0224; EC 7.1.2.2): H9Q77_RS01830 (WP_022154826.1, 286 aa), H9Q77_RS05525 (WP_154494891.1, 309 aa)
- AtpH, FoF1-type ATP synthase, delta subunit (COG0712; EC 7.1.2.2): H9Q77_RS01820 (WP_154495426.1, 182 aa), H9Q77_RS05520 (WP_118550598.1, 671 aa)
- AtpC, FoF1-type ATP synthase, epsilon subunit (COG0355; EC 7.1.2.2): H9Q77_RS01840 (WP_118547265.1, 133 aa), H9Q77_RS05535 (WP_249326773.1, 138 aa)
- AtpB, FoF1-type ATP synthase, membrane subunit a (COG0356; EC 7.1.2.2): H9Q77_RS01805 (WP_249326415.1, 243 aa), H9Q77_RS05505 (WP_118546405.1, 236 aa)
- AtpF, FoF1-type ATP synthase, membrane subunit b or b' (COG0711; EC 7.1.2.2): H9Q77_RS01815 (WP_249327116.1, 180 aa), H9Q77_RS05515 (WP_118546406.1, 162 aa)
- AtpE, FoF1-type ATP synthase, membrane subunit c/Archaeal/vacuolar-type H+-ATPase, subunit K (COG0636; EC 7.1.2.2): H9Q77_RS01810 (WP_022154830.1, 84 aa), H9Q77_RS05510 (WP_022154739.1, 71 aa)
Not found in this genome: AtpI (COG3312), AtpZ (COG5336), Atp1 (COG5756), AtpR (COG5757)
